Organism: Capsella grandiflora
Source: CgrandifloraCyc enzyme list, placed on PMN pathways by enzyme name (computationally predicted pathway/genome database)

Reaction steps:
1. (2E,6E)-farnesyl diphosphate => (E,E)-α-farnesene + diphosphate (EC 4.2.3.46)
   enzyme: (E,E)-alpha-farnesene synthase, encoded by Cagra.0812s0027, Cagra.0812s0028
2. (2E,6E)-farnesyl diphosphate => (E)-β-farnesene + diphosphate (EC 4.2.3.47)
   enzyme: (E)-beta-farnesene synthase, encoded by Cagra.0013s0001, Cagra.14813s0004, Cagra.14813s0005, Cagra.1562s0001, Cagra.1562s0002, Cagra.4235s0001
3. (2E,6E)-farnesyl diphosphate => (Z,E)-α-farnesene + diphosphate (EC 4.2.3)
   no enzyme is linked to this step in the database
   follows step 1

Genes (8): Cagra.0812s0027, Cagra.0812s0028, Cagra.0013s0001, Cagra.14813s0004, Cagra.14813s0005, Cagra.1562s0001, Cagra.1562s0002, Cagra.4235s0001

Pathway name: farnesene biosynthesis

Identifier: PWY-5725
Pathway class: Generation of Precursor Metabolites and Energy; Sesquiterpenoid Biosynthesis
Linked pathways: (2E,6E)-farnesyl diphosphate -> trans, trans-farnesyl diphosphate biosynthesis
Evidence in the reference record: experimental
References: PMID 15918888

Summary (from the reference record of this pathway):
Farnesenes are a group of closely related sesquiterpenoids and occur as α- and β- isomers. The α-farnesene can exist in four isomeric forms, (E,E)-α-farnesene, (E,Z), (Z,Z), and (Z,E)-α-farnesene, of these, the most abundant one is (E,E)-alpha;-farnesene. (E,E)-α-farnesene is produced by a number of plant tissues in response to herbivory, wounding, pathogen and general defense [PMID 15896363] and it is emitted as an attractant in codling moth and is a sex pheromone in mice [PMID 1798765]. There is also evidence for differential levels of α-farnesene emissions from the flowers of various ecotypes of Arabidopsis, but it is unclear whether this is the E,E or E,Z form of the compound [PMID 15918888]. (E)-β-farnesene is regarded as an alarm pheromone of aphids and wild potato (S. barthaultii) releases this compound from its trichomes as a defense against aphids. This compound can also be detected in the set of volatiles emitted from Arabidopsis flowers [PMID 15918888]. Biosynthesis of (E,E)-α-farnesene has been extensively studied in apples as they result in a serious physiological condition called scald, affecting the commercial aspects of fruit storage and saleability [PMID 14740213]. Accumulation of (E,E)-α-farnesene is in the the epidermal and hypodermal cell layers of fruits, and high levels are reported in the epicuticular coating of scald-susceptible apples during the first weeks of storage [PMID 14740213]. Farnesenes are synthesized via the mevalonate pathway I through trans, trans-farnesyl diphosphate biosynthesis and the final rate limiting enzyme (farnesene synthase) converts (2E,6E)-farnesyl diphosphate into farnesene.
